Bifidobacterium breve DRBB27
============================

Carbohydrate-active enzymes of this genome, by CAZy family (locus or protein name [GenBank protein]).
Taxonomy ID: 1685
Lineage: cellular organisms; Bacteria; Bacillati; Actinomycetota; Actinomycetes; Bifidobacteriales; Bifidobacteriaceae; Bifidobacterium
Glycoside Hydrolases (GH) in 61 proteins; GlycosylTransferases (GT) in 23 proteins; Carbohydrate Esterases (CE) in 2 proteins; Carbohydrate-Binding Modules (CBM) in 10 proteins

GH1 (2): DRBB27_0536 [AUD90676.1]; DRBB27_1866 [AUD91968.1]
GH2 (5): DRBB27_0010 [AUD90166.1]; DRBB27_1759 [AUD91863.1]; DRBB27_1904 [AUD92006.1]; DRBB27_1643 [AUD91748.1]; DRBB27_1079 [AUD91203.1]
GH3 (8): DRBB27_2113 [AUD92208.1]; DRBB27_0833 (fragment) [AUD90962.1]; DRBB27_2118 [AUD92213.1]; DRBB27_1060 [AUD91185.1]; DRBB27_0832 (fragment) [AUD90961.1]; DRBB27_1635 [AUD91740.1]; DRBB27_2121 (fragment) [AUD92216.1]; DRBB27_1616 [AUD91721.1]
GH5 (2): DRBB27_1622 [AUD91727.1]; DRBB27_1330 [AUD91442.1]
GH13 (9): DRBB27_2061 [AUD92158.1]; DRBB27_0584 [AUD90723.1]; DRBB27_0100 [AUD90252.1]; DRBB27_0108 [AUD90260.1]; DRBB27_0977 [AUD91102.1]; DRBB27_2063 [AUD92160.1]; DRBB27_0115 [AUD90266.1]; DRBB27_0268 [AUD90414.1]; DRBB27_0368 (fragment) [AUD90511.1]
GH13+CBM41+CBM41+CBM48+GH13 (1): DRBB27_0123 [AUD90274.1]
GH20 (1): DRBB27_1765 [AUD91869.1]
GH23 (1): DRBB27_1738 [AUD91842.1]
GH25 (1): DRBB27_2019 [AUD92117.1]
GH25+CBM50 (1): DRBB27_0322 [AUD90465.1]
GH25+CBM50+CBM50 (1): DRBB27_0688 [AUD90822.1]
GH32 (1): DRBB27_1518 [AUD91628.1]
GH33 (1): DRBB27_0166 [AUD90316.1]
GH36 (4): DRBB27_2062 [AUD92159.1]; DRBB27_1078 [AUD91202.1]; DRBB27_0256 [AUD90402.1]; DRBB27_2075 [AUD92172.1]
GH38 (2): DRBB27_1335 [AUD91447.1]; DRBB27_1334 [AUD91446.1]
GH42 (2): DRBB27_0445 [AUD90587.1]; DRBB27_0556 [AUD90696.1]
GH43 (2): DRBB27_1645 [AUD91750.1]; DRBB27_2030 (fragment) [AUD92128.1]
GH53+CBM61 (1): DRBB27_0447 [AUD90589.1]
GH65 (1): DRBB27_1907 [AUD92009.1]
GH77 (2): DRBB27_0114 [AUD90265.1]; DRBB27_1861 [AUD91963.1]
GH94 (1): DRBB27_1059 [AUD91184.1]
GH95 (1): DRBB27_1483 [AUD91595.1]
GH112 (1): DRBB27_1796 [AUD91899.1]
GH125 (1): DRBB27_1327 [AUD91439.1]
GH127 (1): DRBB27_0225 (fragment) [AUD90372.1]
GH129 (1): DRBB27_1127 [AUD91249.1]
GH172 (1): DRBB27_2067 [AUD92164.1]
GH176 (1): DRBB27_1989 [AUD92088.1]
GH184 (1): DRBB27_0991 [AUD91116.1]
GT2 (10): DRBB27_2005 [AUD92103.1]; DRBB27_2018 [AUD92116.1]; DRBB27_1521 [AUD91631.1]; DRBB27_2013 (fragment) [AUD92111.1]; DRBB27_1715 [AUD91820.1]; DRBB27_0212 [AUD90359.1]; DRBB27_0081 [AUD90234.1]; DRBB27_2106 [AUD92202.1]; DRBB27_0471 [AUD90613.1]; DRBB27_1717 [AUD91822.1]
GT4 (4): DRBB27_1129 [AUD91251.1]; DRBB27_0038 [AUD90193.1]; DRBB27_2009 [AUD92107.1]; DRBB27_0627 [AUD90765.1]
GT28 (1): DRBB27_1452 [AUD91564.1]
GT35 (2): DRBB27_0057 [AUD90212.1]; DRBB27_0955 (fragment) [AUD91081.1]
GT51 (2): DRBB27_0172 [AUD90321.1]; DRBB27_0507 [AUD90648.1]
GT111 (1): DRBB27_0470 [AUD90612.1]
GT119 (2): DRBB27_1453 [AUD91565.1]; DRBB27_0067 [AUD90221.1]
GTnc (1): DRBB27_0853 [AUD90982.1]
CE9 (2): DRBB27_0956 [AUD91082.1]; DRBB27_1441 [AUD91553.1]
CBM48+GH13 (4): DRBB27_0860 [AUD90989.1]; DRBB27_0877 [AUD91006.1]; DRBB27_0119 [AUD90270.1]; DRBB27_1857 [AUD91959.1]
CBM50 (1): DRBB27_1465 [AUD91577.1]